External stimuli response > temperature
Cenchrus purpureus, MapMan bin assignment (PLAZA 5.0)

Identifier: 26.4
Parent bin: External stimuli response
Child terms with annotated genes: External stimuli response > temperature > sensing and signalling (5); External stimuli response > temperature > heat response (8); External stimuli response > temperature > cold response (9)

External stimuli response > temperature > sensing and signalling (5):
- GWHGAORA019696
- GWHGAORA031456
- GWHGAORA044958
- GWHGAORA055760
- GWHGAORA027312

External stimuli response > temperature > heat response (8):
- GWHGAORA003608
- GWHGAORA022326
- GWHGAORA031619
- GWHGAORA038570
- GWHGAORA044782
- GWHGAORA056372
- GWHGAORA058575
- GWHGAORA062276

External stimuli response > temperature > cold response (9):
- GWHGAORA001781
- GWHGAORA010956
- GWHGAORA015028
- GWHGAORA015044
- GWHGAORA021567
- GWHGAORA036086
- GWHGAORA058085
- GWHGAORA062944
- GWHGAORA062966
